A KEGG organism pathway
Organism: Mucilaginibacter xinganensis (Prokaryotes > Bacteria > Bacteroidota > Mucilaginibacter)
The steps and any description are KEGG's general ones. This genome's genes are matched to them by orthology.

Genes:
  MuYL_0926: hypothetical protein [K02557]
  MuYL_2304: RNA polymerase sigma-54 factor [K03092]

This pathway is Flagellar assembly - Mucilaginibacter xinganensis.
KEGG pathway muc02040
Class: Cellular Processes > Cell motility
